UMP biosynthesis via salvage pathway in Bifidobacterium avesanii

Class: Pyrimidine metabolism. Proteins placed by automatic annotation (unreviewed entries).

Sub-pathway: UMP from uracil
Step 1 of 1: uracil phosphoribosyltransferase (EC 2.4.2.9). Genes: upp (GFD22_01995, A0A7K3TGH5)
  UMP + diphosphate = 5-phospho-alpha-D-ribose 1-diphosphate + uracil [RHEA:13017]
